L-serine biosynthesis in Halovenus aranensis

Class: Amino-acid biosynthesis. Proteins placed by automatic annotation (unreviewed entries).

Sub-pathway: L-serine from 3-phospho-D-glycerate
Step 1 of 3: phosphoglycerate dehydrogenase (EC 1.1.1.95). Genes: SAMN05216226_10668 (A0A1G8V8N6)
  (2R)-3-phosphoglycerate + NAD(+) = 3-phosphooxypyruvate + NADH + H(+) [RHEA:12641]

Not placed at a step:
Other members. Genes: SAMN05216226_11183 (A0A1G8XIH6)
